A KEGG organism pathway
Organism: Trifolium pratense (red clover) (Eukaryotes > Plants > Eudicots > Pea family)
The steps and any description are KEGG's general ones. This genome's genes are matched to them by orthology.

## Interactions and regulation (reference wiring, genes placed by orthology)
- 123890750 [PEX1] is linked to 123888638 [PEX6] (relation type not given).
- 123899321 [PEX7] is linked to 123918173 [PEX5] (relation type not given).
- 123918173 [PEX5] is linked to 123883856 [PEX14] (relation type not given).
- 123894090 [PEX13] is linked to 123883856 [PEX14] (relation type not given).

## Genes
- 123893853: isocitrate dehydrogenase [NADP]-like [K00031; EC 1.1.1.42]
- 123906615: isocitrate dehydrogenase [NADP]-like [K00031; EC 1.1.1.42]
- 123920782: isocitrate dehydrogenase [NADP], chloroplastic [K00031; EC 1.1.1.42]
- 123894025: xanthine dehydrogenase 1-like [K00106; EC 1.17.1.4, 1.17.3.2]
- 123899973: xanthine dehydrogenase 1-like [K00106; EC 1.17.1.4, 1.17.3.2]
- 123883151: peroxisomal acyl-coenzyme A oxidase 1-like [K00232; EC 1.3.3.6]
- 123892466: acyl-coenzyme A oxidase 4, peroxisomal-like [K00232; EC 1.3.3.6]
- 123892642: acyl-coenzyme A oxidase 4, peroxisomal-like [K00232; EC 1.3.3.6]
- 123905496: acyl-coenzyme A oxidase 3, peroxisomal-like [K00232; EC 1.3.3.6]
- 123911401: peroxisomal acyl-coenzyme A oxidase 1-like [K00232; EC 1.3.3.6]
- 123913531: acyl-coenzyme A oxidase 2, peroxisomal [K00232; EC 1.3.3.6]
- 123896791: probable sarcosine oxidase [K00306; EC 1.5.3.1, 1.5.3.7]
- 123897758: probable sarcosine oxidase [K00306; EC 1.5.3.1, 1.5.3.7]
- 123907300: phytanoyl-CoA dioxygenase [K00477; EC 1.14.11.18]
- 123917299: serine--glyoxylate aminotransferase [K00830; EC 2.6.1.44, 2.6.1.45, 2.6.1.51]
- 123923206: serine--glyoxylate aminotransferase-like [K00830; EC 2.6.1.44, 2.6.1.45, 2.6.1.51]
- 123890897: mevalonate kinase [K00869; EC 2.7.1.36]
- 123895429: malonyl-CoA decarboxylase, mitochondrial isoform X1 [K01578; EC 4.1.1.9]
- 123889992: hydroxymethylglutaryl-CoA lyase, mitochondrial-like isoform X1 [K01640; EC 4.1.3.4]
- 123915707: hydroxymethylglutaryl-CoA lyase, mitochondrial [K01640; EC 4.1.3.4]
- 123883013: long chain acyl-CoA synthetase 6, peroxisomal isoform X1 [K01897; EC 6.2.1.3]
- 123891088: long chain acyl-CoA synthetase 1-like isoform X1 [K01897; EC 6.2.1.3]
- 123902130: long chain acyl-CoA synthetase 1-like [K01897; EC 6.2.1.3]
- 123903915: long chain acyl-CoA synthetase 9, chloroplastic-like [K01897; EC 6.2.1.3]
- 123903976: long chain acyl-CoA synthetase 9, chloroplastic-like [K01897; EC 6.2.1.3]
- 123907016: probable acyl-activating enzyme 16, chloroplastic isoform X1 [K01897; EC 6.2.1.3]
- 123908126: long chain acyl-CoA synthetase 4-like [K01897; EC 6.2.1.3]
- 123908317: probable acyl-activating enzyme 16, chloroplastic isoform X1 [K01897; EC 6.2.1.3]
- 123909041: long chain acyl-CoA synthetase 4-like isoform X1 [K01897; EC 6.2.1.3]
- 123909574: long chain acyl-CoA synthetase 8 [K01897; EC 6.2.1.3]
- 123914223: probable acyl-activating enzyme 16, chloroplastic isoform X1 [K01897; EC 6.2.1.3]
- 123915647: long chain acyl-CoA synthetase 4-like [K01897; EC 6.2.1.3]
- 123915686: probable CoA ligase CCL6 [K01897; EC 6.2.1.3]
- 123921625: probable CoA ligase CCL6 [K01897; EC 6.2.1.3]
- 123923705: long chain acyl-CoA synthetase 9, chloroplastic-like isoform X1 [K01897; EC 6.2.1.3]
- 123915677: nudix hydrolase 19, chloroplastic-like isoform X1 [K03426; EC 3.6.1.22]
- 123923238: nudix hydrolase 19, chloroplastic isoform X1 [K03426; EC 3.6.1.22]
- 123899287: catalase [K03781; EC 1.11.1.6]
- 123902683: superoxide dismutase [Fe], chloroplastic-like [K04564; EC 1.15.1.1]
- 123905750: superoxide dismutase [Fe] 3, chloroplastic isoform X1 [K04564; EC 1.15.1.1]
- 123913434: superoxide dismutase [Mn], mitochondrial [K04564; EC 1.15.1.1]
- 123885450: superoxide dismutase [Cu-Zn] 2 [K04565; EC 1.15.1.1]
- 123890855: superoxide dismutase [Cu-Zn] [K04565; EC 1.15.1.1]
- 123919887: superoxide dismutase [Cu-Zn], chloroplastic [K04565; EC 1.15.1.1]
- 123885602: peroxin-2 [K06664; EC 2.3.2.27, 2.3.2.36]
- 123897111: 3-ketoacyl-CoA thiolase 2, peroxisomal [K07513; EC 2.3.1.16]
- 123923455: 3-ketoacyl CoA thiolase 1, peroxisomal-like [K07513; EC 2.3.1.16]
- 123908115: dehydrogenase/reductase SDR family member 4 [K11147; EC 1.1.-.-]
- 123898378: peroxisomal (S)-2-hydroxy-acid oxidase isoform X1 [K11517; EC 1.1.3.15]
- 123914335: (S)-2-hydroxy-acid oxidase GLO1-like [K11517; EC 1.1.3.15]
- 123914336: (S)-2-hydroxy-acid oxidase GLO1-like isoform X1 [K11517; EC 1.1.3.15]
- 123914337: (S)-2-hydroxy-acid oxidase GLO1-like [K11517; EC 1.1.3.15]
- 123906672: 2-hydroxyacyl-CoA lyase [K12261; EC 4.1.2.63]
- 123896211: delta(3,5)-Delta(2,4)-dienoyl-CoA isomerase, peroxisomal isoform X1 [K12663; EC 5.3.3.21]
- 123896675: peroxisomal 2,4-dienoyl-CoA reductase [(3E)-enoyl-CoA-producing]-like [K13237; EC 1.3.1.124]
- 123896677: peroxisomal 2,4-dienoyl-CoA reductase [(3E)-enoyl-CoA-producing]-like [K13237; EC 1.3.1.124]
- 123896743: peroxisomal 2,4-dienoyl-CoA reductase [(3E)-enoyl-CoA-producing]-like [K13237; EC 1.3.1.124]
- 123896744: peroxisomal 2,4-dienoyl-CoA reductase [(3E)-enoyl-CoA-producing]-like [K13237; EC 1.3.1.124]
- 123899536: peroxisome biogenesis protein 16-like [K13335]
- 123916606: peroxin-3 [K13336]
- 123890750: peroxisome biogenesis protein 1-like isoform X1 [K13338; EC 3.6.4.-]
- 123888638: peroxin-6 [K13339; EC 3.6.4.-]
- 123899321: peroxin-7 [K13341]
- 123918173: peroxin-5 [K13342]
- 123883856: peroxin-14 [K13343]
- 123894090: peroxin-13 [K13344]
- 123903113: peroxisome biogenesis protein 12-like [K13345]
- 123904108: peroxisome biogenesis protein 12-like [K13345]
- 123903006: PXMP2/4 family protein 4-like [K13348]
- 123915500: protein SYM1-like [K13348]
- 123882819: peroxisomal adenine nucleotide carrier 1-like [K13354]
- 123882827: peroxisomal adenine nucleotide carrier 1-like isoform X1 [K13354]
- 123896969: peroxisomal nicotinamide adenine dinucleotide carrier-like [K13354]
- 123909580: peroxisomal adenine nucleotide carrier 1 [K13354]
- 123920966: peroxisomal nicotinamide adenine dinucleotide carrier-like isoform X1 [K13354]
- 123924322: peroxisomal nicotinamide adenine dinucleotide carrier-like [K13354]
- 123895444: fatty acyl-CoA reductase 3-like [K13356; EC 1.2.1.84]
- 123895496: fatty acyl-CoA reductase 3-like [K13356; EC 1.2.1.84]
- 123897500: fatty acyl-CoA reductase 3-like [K13356; EC 1.2.1.84]
- 123897501: fatty acyl-CoA reductase 3-like [K13356; EC 1.2.1.84]
- 123898757: fatty acyl-CoA reductase 3-like [K13356; EC 1.2.1.84]
- 123899772: fatty acyl-CoA reductase 3-like [K13356; EC 1.2.1.84]
- 123906141: fatty acyl-CoA reductase 2, chloroplastic isoform X1 [K13356; EC 1.2.1.84]
- 123921083: fatty acyl-CoA reductase 3-like [K13356; EC 1.2.1.84]
- 123921408: fatty acyl-CoA reductase 1-like [K13356; EC 1.2.1.84]
- 123921811: fatty acyl-CoA reductase 3-like [K13356; EC 1.2.1.84]
- 123921873: fatty acyl-CoA reductase 1-like [K13356; EC 1.2.1.84]
- 123921874: fatty acyl-CoA reductase 1-like [K13356; EC 1.2.1.84]
- 123922466: probable fatty acyl-CoA reductase 4 [K13356; EC 1.2.1.84]
- 123923396: probable fatty acyl-CoA reductase 4 [K13356; EC 1.2.1.84]
- 123923571: fatty acyl-CoA reductase 1-like [K13356; EC 1.2.1.84]
- 123903931: ABC transporter D family member 1-like [K25819; EC 7.6.2.4]
- 123909162: ABC transporter D family member 1-like [K25819; EC 7.6.2.4]

This pathway is Peroxisome - Trifolium pratense (red clover).
KEGG pathway tpra04146
Class: Cellular Processes > Transport and catabolism
